One subsystem of Gut microbiome atlas model msp_0874, a genome-scale metabolic model of unclassified Oscillibacter (metagenomic species pangenome msp_0874): 3 reactions.
The model file names no subsystems; reactions are grouped by the subsystem or pathway that their identifiers have in BiGG, VMH, KEGG or MetaCyc, so a group may be only a fragment of its pathway.

1. rxn07804, EC 1.-.-.-
   2 NADPH + 2 H+ + Trinitrotoluene => H2O + 2 NADP + 4-Hydroxylamino-2,6-dinitrotoluene  (cytosol)

2. rxn07807, EC 1.-.-.-
   2 NADH + 2 H+ + Trinitrotoluene => H2O + 2 NAD + 4-Hydroxylamino-2,6-dinitrotoluene  (cytosol)

3. rxn07832, EC 1.-.-.-
   2 NADH + 2 H+ + Trinitrotoluene <=> H2O + 2 NAD + 2-Hydroxylamino-4,6-dinitrotoluene  (cytosol)

Subsystem: Nitrotoluene degradation